Organism: Homo sapiens
Evidence: text mining, prediction, high-throughput screens or automatic expansion of pathway diagrams; not curated as such by hand

Text-mined or predicted regulation:
- Transcription factors without a cited paper, each regulates transcription of [this gene product]: BRF2 [ReMap, DoRothEA confidence D]

Target: FAM227A
Identifier: F5H4B4
Protein name: Protein FAM227A